A KEGG organism pathway
Organism: Campylobacter helveticus (Prokaryotes > Bacteria > Campylobacterota > Campylobacter)
Projected from a reference pathway through KEGG orthologs, so not all of it need apply to this organism.

[Reactions]
D-Glucose 1-phosphate => UDP-glucose. UTP + D-Glucose 1-phosphate <=> Diphosphate + UDP-glucose (R00289, EC 2.7.7.9). Catalysed by UTP--glucose-1-phosphate uridylyltransferase: galU (CHELV3228_1819).
D-Ribulose 5-phosphate <=> D-Xylulose 5-phosphate (R01529, EC 5.1.3.1). Catalysed by ribulose-phosphate 3-epimerase: rpe (CHELV3228_0845).

Name of this pathway: Pentose and glucuronate interconversions - Campylobacter helveticus
KEGG pathway chv00040
Class: Metabolism > Carbohydrate metabolism
